Organism: Citrus clementina
Source: MapMan bin assignment (PLAZA 5.0)

Catalytic component (2):
- LOC18040435 (UDP-N-acetylglucosamine transferase subunit ALG13 homolog)
- LOC18052815 (UDP-N-acetylglucosamine transferase subunit ALG13 homolog)

Membrane-anchor component (2):
Ciclev10013445m.g, LOC18053259

MapMan bin: Protein modification > glycosylation > N-linked glycosylation > dolichol-phosphate-linked oligosaccharide precursor assembly > ALG13-ALG14 UDP-N-acetylglucosamine transferase heterodimer
Identifier: 18.1.1.4.2
Parent bin: Protein modification > glycosylation > N-linked glycosylation > dolichol-phosphate-linked oligosaccharide precursor assembly
Child terms with annotated genes: Protein modification > glycosylation > N-linked glycosylation > dolichol-phosphate-linked oligosaccharide precursor assembly > ALG13-ALG14 UDP-N-acetylglucosamine transferase heterodimer > catalytic component ALG13 (2); Protein modification > glycosylation > N-linked glycosylation > dolichol-phosphate-linked oligosaccharide precursor assembly > ALG13-ALG14 UDP-N-acetylglucosamine transferase heterodimer > membrane-anchor component ALG14 (2)
